MapMan bin: Protein homeostasis > proteolysis > metallopeptidase activities > FtsH endopeptidase activities > FtsH mitochondrial protease complexes
Species: Aquilegia oxysepala
Database: MapMan bin assignment (PLAZA 5.0)
Identifier: 19.4.5.8.1
Parent bin: Protein homeostasis > proteolysis > metallopeptidase activities > FtsH endopeptidase activities
Child terms with annotated genes: Protein homeostasis > proteolysis > metallopeptidase activities > FtsH endopeptidase activities > FtsH mitochondrial protease complexes > component FtsH4/11 (2); Protein homeostasis > proteolysis > metallopeptidase activities > FtsH endopeptidase activities > FtsH mitochondrial protease complexes > FtsH3/10 matrix-AAA protease heterodimers (4)

Protein homeostasis > proteolysis > metallopeptidase activities > FtsH endopeptidase activities > FtsH mitochondrial protease complexes > component FtsH4/11 (2):
Aqoxy5G04193, Aqoxy7G01194

Protein homeostasis > proteolysis > metallopeptidase activities > FtsH endopeptidase activities > FtsH mitochondrial protease complexes > FtsH3/10 matrix-AAA protease heterodimers (4):
Aqoxy1G00907 Aqoxy1G00911 Aqoxy3G01442 Aqoxy5G03536
